Lipopolysaccharide Biosynthesis / Recycling in Flagellimonas eckloniae DOKDO 007
Subsystem of EMBL GEMs Flagellimonas eckloniae DOKDO 007, a genome-scale metabolic model of Flagellimonas eckloniae DOKDO 007. It holds 56 reactions and 23 genes.
The model file names no subsystems; reactions are grouped by the subsystem or pathway that their identifiers have in BiGG, VMH, KEGG or MetaCyc, so a group may be only a fragment of its pathway.

1. KDO(2)-lipid IV A transport via ABC system (periplasm to extracellular)
   ATP [cytosol] + H2O [cytosol] + KDO(2)-lipid IV(A) [periplasm] -> ADP [cytosol] + H+ [cytosol] + Phosphate [cytosol] + KDO(2)-lipid IV(A) [extracellular space]

2. 3-deoxy -D-manno-octulosonic -acid 8-phosphate synthase, EC 2.5.1.55
   D-Arabinose 5-phosphate + H2O + Phosphoenolpyruvate -> 3-Deoxy-D-manno-octulosonate 8-phosphate + Phosphate  (cytosol)
   Genes: WP_055398012.1

3. 3-deoxy-manno-octulosonate-8-phosphatase, EC 3.1.3.45
   H2O + 3-Deoxy-D-manno-octulosonate 8-phosphate -> 3-Deoxy-D-manno-2-octulosonate + Phosphate  (cytosol)
   Genes: WP_055392906.1

4. 3-deoxy-manno-octulosonate cytidylyltransferase, EC 2.7.7.38
   CTP + 3-Deoxy-D-manno-2-octulosonate -> CMP-3-deoxy-D-manno-octulosonate + Diphosphate  (cytosol)
   Genes: WP_055393161.1

5. 3-deoxy-D-manno-octulosonic acid transferase, EC 2.4.99.12
   CMP-3-deoxy-D-manno-octulosonate + 2,3,2'3'-Tetrakis(beta-hydroxymyristoyl)-D-glucosaminyl-1,6-beta-D-glucosamine 1,4'-bisphosphate -> CMP + H+ + KDO-lipid IV(A)  (cytosol)
   Genes: WP_055397842.1

6. 3-deoxy-D-manno-octulosonic acid transferase, EC 2.4.99.13
   CMP-3-deoxy-D-manno-octulosonate + KDO-lipid IV(A) -> CMP + H+ + KDO(2)-lipid IV(A)  (cytosol)
   Genes: WP_055397842.1

7. Endotoxin Synthesis (lauroyl transferase), EC 2.3.1.241
   Dodecanoyl-ACP (n-C12:0ACP) + KDO(2)-lipid IV(A) -> Acyl carrier protein + KDO(2)-lipid IV(A) with laurate  (cytosol)
   Genes: WP_055392578.1

8. UDP-N-acetylglucosamine acyltransferase, EC 2.3.1.129
   (R)-3-Hydroxytetradecanoyl-[acyl-carrier protein] + UDP-N-acetyl-D-glucosamine <-> Acyl carrier protein + UDP-3-O-(3-hydroxytetradecanoyl)-N-acetylglucosamine  (cytosol)
   Genes: WP_055392724.1

9. UDP-2-N-acetylglucose-2,3-diamine acyltransferase
   (R)-3-Hydroxytetradecanoyl-[acyl-carrier protein] + UDP-2-N-acetylglucose-2,3-diamine <-> Acyl carrier protein + H+ + UDP-3-N-(3-hydroxytetradecanoyl)-2-N-acetylglucosediamine  (cytosol)
   Genes: WP_055392724.1

10. UDP-3-N-2-N-acetylglucosediamine deacetylase
   H2O + UDP-3-N-(3-hydroxytetradecanoyl)-2-N-acetylglucosediamine -> Acetate + UDP-3-N-(3-hydroxytetradecanoyl)-glucose-2,3-diamine  (cytosol)

11. UDP-3-N-(3-hydroxymyristoyl)glucosediamine 2-N-acyltransferase
   (R)-3-Hydroxytetradecanoyl-[acyl-carrier protein] + UDP-3-N-(3-hydroxytetradecanoyl)-glucose-2,3-diamine -> Acyl carrier protein + H+ + UDP-2,3-bis(3-hydroxytetradecanoyl)glucosediamine  (cytosol)
   Genes: WP_055392726.1

12. Lipid A disaccaride synthase (glucosediaminyl)
   2,3-Bis(3-hydroxytetradecanoyl)-beta-D-glucosediamine 1-phosphate + UDP-2,3-bis(3-hydroxytetradecanoyl)glucosediamine -> H+ + UDP + Lipid A Disaccharide (glucosediaminyl)  (cytosol)
   Genes: WP_055396696.1

13. Tetraacyldisaccharide 4'kinase (glucosediaminyl)
   ATP + Lipid A Disaccharide (glucosediaminyl) -> ADP + H+ + 2,3,2'3'-Tetrakis(beta-hydroxymyristoyl)-D-glucosaminyl-1,6-beta-D-glucosediaminyl 1,4'-bisphosphate  (cytosol)
   Genes: WP_055393759.1

14. 3-deoxy-D-manno-octulosonic acid transferase (glucosediaminyl)
   CMP-3-deoxy-D-manno-octulosonate + 2,3,2'3'-Tetrakis(beta-hydroxymyristoyl)-D-glucosaminyl-1,6-beta-D-glucosediaminyl 1,4'-bisphosphate -> CMP + H+ + KDO-lipid IV(A) (glucosediaminyl)  (cytosol)
   Genes: WP_055397842.1

15. 3-deoxy-D-manno-octulosonic acid transferase (glucosediaminyl)
   CMP-3-deoxy-D-manno-octulosonate + KDO-lipid IV(A) (glucosediaminyl) -> CMP + H+ + KDO(2)-lipid IV(A) (glucosediaminyl)  (cytosol)
   Genes: WP_055397842.1

16. Endotoxin Synthesis (lauroyl transferase) (glucosediaminyl)
   Dodecanoyl-ACP (n-C12:0ACP) + KDO(2)-lipid IV(A) (glucosediaminyl) -> Acyl carrier protein + KDO(2)-lipid IV(A) with laurate (glucosediaminyl)  (cytosol)

17. Endotoxin Synthesis (myristoyl transferase) (glucosediaminyl)
   Myristoyl-ACP (n-C14:0ACP) + KDO(2)-lipid IV(A) with laurate (glucosediaminyl) -> Acyl carrier protein + KDO(2)-lipid (A) (glucosediaminyl)  (cytosol)

18. Heptosyltransferase I (LPS core synthesis) (glucosediaminyl)
   ADP-L-glycero-D-manno-heptose + KDO(2)-lipid (A) (glucosediaminyl) -> ADP + H+ + Heptosyl-kdo2-lipidA (glucosediaminyl)  (cytosol)

19. Heptosyltransferase II (LPS core synthesis) (glucosediaminyl)
   ADP-L-glycero-D-manno-heptose + Heptosyl-kdo2-lipidA (glucosediaminyl) -> ADP + H+ + Heptosyl-heptosyl-kdo2-lipidA (glucosediaminyl)  (cytosol)
   Genes: WP_055395680.1

20. Glucosyltransferase (LPS core synthesis) (glucosediamine) (glucosyl-(1->4Hep1)-heptosyl-(1->3)-heptosyl-(1->5)-kdo2-lipidA)
   UDPglucose + Heptosyl-heptosyl-kdo2-lipidA (glucosediaminyl) -> H+ + UDP + Glucosyl-heptosyl-heptosyl-kdo2-lipidA (glucosediamine)  (cytosol)
   Genes: WP_055392016.1

21. Heptosyltransferase (LPS core synthesis) (glucosediamine) (heptosyl-(1->3Hep2)-glucosyl-(1->4Hep1)-heptosyl-(1->3)-heptosyl-(1->5)-kdo2-lipidA)
   ADP-L-glycero-D-manno-heptose + Glucosyl-heptosyl-heptosyl-kdo2-lipidA (glucosediamine) -> ADP + H+ + Heptosyl-glucosyl-heptosyl-heptosyl-kdo2-lipidA (glucosediamine)  (cytosol)

22. Geobacter metallireucens modelified lipid A transport via ABC system (periplasm)
   ATP [cytosol] + H2O [cytosol] + Heptosyl-glucosyl-heptosyl-heptosyl-kdo2-lipidA (glucosediamine) [cytosol] -> ADP [cytosol] + H+ [cytosol] + Phosphate [cytosol] + Heptosyl-glucosyl-heptosyl-heptosyl-kdo2-lipidA (glucosediamine) [periplasm]
   Genes: WP_055392298.1

23. 4-amino-4-deoxy-L-arabinotransferase (LPS lipid A modification, periplasmic face of membrane))
   Undecaprenyl phosphate-4-amino-4-deoxy-L-arabinose + Heptosyl-glucosyl-heptosyl-heptosyl-kdo2-lipidA (glucosediamine) -> Undecaprenyl phosphate + 4-Amino-4-deoxy-L-arabinose modified core oligosaccharide lipid A (G. metallireducens, variant 2)  (periplasm)
   Genes: WP_055392030.1

24. G. metallireducens core lipid A transport via ABC system (periplasm to extracellular)
   ATP [cytosol] + H2O [cytosol] + 4-Amino-4-deoxy-L-arabinose modified core oligosaccharide lipid A (G. metallireducens, variant 2) [periplasm] -> ADP [cytosol] + H+ [cytosol] + Phosphate [cytosol] + 4-Amino-4-deoxy-L-arabinose modified core oligosaccharide lipid A (G. metallireducens, variant 2) [extracellular space]

25. Undecaprenyl phosphate transport (cytoplasm to periplasm)
   Undecaprenyl phosphate [periplasm] -> Undecaprenyl phosphate [cytosol]

26. Galactosyltransferase LPS O antigen biosynthesis
   Undecaprenyl phosphate + UDPgalactose -> UMP + Undecaprenyl-diphosphate-galactose  (cytosol)

27. Rhamnosyl transferase LPS O antigen biosynthesis
   DTDP-L-rhamnose + Undecaprenyl-diphosphate-galactose -> DTDP + H+ + Undecaprenyl-diphosphate-galactose-rhamnose  (cytosol)

28. Mannosyl transferase LPS O antigen biosynthesis
   GDP-D-mannose + Undecaprenyl-diphosphate-galactose-rhamnose -> GDP + H+ + Undecaprenyl-diphosphate-galactose-rhamnose-mannose  (cytosol)

29. Abequosyl transferase LPS O antigen biosynthesis
   Undecaprenyl-diphosphate-galactose-rhamnose-mannose + CDP-abequose -> CDP + H+ + Undecaprenyl diphosphate galactose-rhamnose-mannose-abequose  (cytosol)

30. UDP-N-2,N-3-di-(3-hydroxyacyl)glucosediamine pyrophosphatase
   H2O + UDP-2,3-bis(3-hydroxytetradecanoyl)glucosediamine -> 2 H+ + UMP + 2,3-Bis(3-hydroxytetradecanoyl)-beta-D-glucosediamine 1-phosphate  (cytosol)
   Genes: WP_055395951.1

31. UDP-3-O-acetylglucosamine deacetylase, EC 3.5.1.108
   H2O + UDP-3-O-(3-hydroxytetradecanoyl)-N-acetylglucosamine -> Acetate + UDP-3-O-(3-hydroxytetradecanoyl)-D-glucosamine  (cytosol)
   Genes: WP_055392725.1

32. UDP-3-O-(3-hydroxymyristoyl)glucosamine acyltransferase, EC 2.3.1.191
   (R)-3-Hydroxytetradecanoyl-[acyl-carrier protein] + UDP-3-O-(3-hydroxytetradecanoyl)-D-glucosamine -> Acyl carrier protein + H+ + UDP-2,3-bis(3-hydroxytetradecanoyl)glucosamine  (cytosol)
   Genes: WP_055392726.1

33. Lipid A disaccaride synthase, EC 2.4.1.182
   2,3-Bis(3-hydroxytetradecanoyl)-beta-D-glucosaminyl 1-phosphate + UDP-2,3-bis(3-hydroxytetradecanoyl)glucosamine -> H+ + Lipid A Disaccharide + UDP  (cytosol)
   Genes: WP_055396696.1

34. Tetraacyldisaccharide 4'kinase, EC 2.7.1.130
   ATP + Lipid A Disaccharide -> ADP + H+ + 2,3,2'3'-Tetrakis(beta-hydroxymyristoyl)-D-glucosaminyl-1,6-beta-D-glucosamine 1,4'-bisphosphate  (cytosol)
   Genes: WP_055393759.1

35. UDP-sugar hydrolase, EC 3.6.1.54
   H2O + UDP-2,3-bis(3-hydroxytetradecanoyl)glucosamine -> 2 H+ + 2,3-Bis(3-hydroxytetradecanoyl)-beta-D-glucosaminyl 1-phosphate + UMP  (cytosol)
   Genes: WP_055395951.1

36. Endotoxin Synthesis (myristoyl transferase), EC 2.3.1.243
   KDO(2)-lipid IV(A) with laurate + Myristoyl-ACP (n-C14:0ACP) -> Acyl carrier protein + KDO(2)-lipid (A)  (cytosol)

37. Heptosyltransferase I (LPS core synthesis), EC 2.4
   ADP-L-glycero-D-manno-heptose + KDO(2)-lipid (A) -> ADP + H+ + Heptosyl-kdo2-lipidA  (cytosol)

38. Heptosyltransferase II (LPS core synthesis), EC 2
   ADP-L-glycero-D-manno-heptose + Heptosyl-kdo2-lipidA -> ADP + H+ + Heptosyl-heptosyl-kdo2-lipidA  (cytosol)
   Genes: WP_055395680.1

39. Glucosyltransferase (LPS core synthesis) (glucosyl-(1->4Hep1)-heptosyl-(1->3)-heptosyl-(1->5)-kdo2-lipidA)
   Heptosyl-heptosyl-kdo2-lipidA + UDPglucose -> H+ + UDP + Glucosyl-heptosyl-heptosyl-kdo2-lipidA  (cytosol)
   Genes: WP_055392016.1

40. Heptosyltransferase (LPS core synthesis) (heptosyl-(1->3Hep2)-glucosyl-(1->4Hep1)-heptosyl-(1->3)-heptosyl-(1->5)-kdo2-lipidA)
   ADP-L-glycero-D-manno-heptose + Glucosyl-heptosyl-heptosyl-kdo2-lipidA -> ADP + H+ + Heptosyl-glucosyl-heptosyl-heptosyl-kdo2-lipidA  (cytosol)

41. Geobacter metallireucens modelified lipid A transport via ABC system (periplasm)
   ATP [cytosol] + H2O [cytosol] + Heptosyl-glucosyl-heptosyl-heptosyl-kdo2-lipidA [cytosol] -> ADP [cytosol] + H+ [cytosol] + Phosphate [cytosol] + Heptosyl-glucosyl-heptosyl-heptosyl-kdo2-lipidA [periplasm]
   Genes: WP_055392298.1

42. 4-amino-4-deoxy-L-arabinotransferase (LPS lipid A modification, periplasmic face of membrane))
   Undecaprenyl phosphate-4-amino-4-deoxy-L-arabinose + Heptosyl-glucosyl-heptosyl-heptosyl-kdo2-lipidA -> Undecaprenyl phosphate + 4-Amino-4-deoxy-L-arabinose modified core oligosaccharide lipid A (G. metallireducens, variant 1)  (periplasm)
   Genes: WP_055392030.1

43. G. metallireducens core lipid A transport via ABC system (periplasm to extracellular)
   ATP [cytosol] + H2O [cytosol] + 4-Amino-4-deoxy-L-arabinose modified core oligosaccharide lipid A (G. metallireducens, variant 1) [periplasm] -> ADP [cytosol] + H+ [cytosol] + Phosphate [cytosol] + 4-Amino-4-deoxy-L-arabinose modified core oligosaccharide lipid A (G. metallireducens, variant 1) [extracellular space]

44. Lipid A transport via ABC system (periplasm)
   ATP [cytosol] + H2O [cytosol] + KDO(2)-lipid (A) [cytosol] -> ADP [cytosol] + H+ [cytosol] + Phosphate [cytosol] + KDO(2)-lipid (A) [periplasm]
   Genes: WP_055392298.1 or WP_055397379.1

45. Phosphoethanolamine transferase (c-C16:1)
   KDO(2)-lipid (A) + Phosphatidylethanolamine (dihexadec-9enoyl, n-C16:1) -> 1,2-Diacyl-sn-glycerol (dihexadec-9-enoyl, n-C16:1) + Phosphoethanolamine KDO(2)-lipid (A)  (periplasm)

46. Phosphoethanolamine lipid A transport via ABC system (periplasm to extracellular)
   ATP [cytosol] + H2O [cytosol] + Phosphoethanolamine KDO(2)-lipid (A) [periplasm] -> ADP [cytosol] + H+ [cytosol] + Phosphate [cytosol] + Phosphoethanolamine KDO(2)-lipid (A) [extracellular space]

47. Sedoheptulose 7-phosphate isomerase, EC 5.3.1.28
   Sedoheptulose 7-phosphate -> D-Glycero-D-manno-heptose 7-phosphate  (cytosol)

48. D-glycero-D-manno-heptose 7-phosphate kinase
   ATP + D-Glycero-D-manno-heptose 7-phosphate -> ADP + D-Glycero-D-manno-heptose 1,7-bisphosphate + H+  (cytosol)
   Genes: WP_055392066.1 or WP_055395312.1

49. D-glycero-D-manno-heptose 1,7-bisphosphate phosphatase
   D-Glycero-D-manno-heptose 1,7-bisphosphate + H2O -> D-Glycero-D-manno-heptose 1-phosphate + Phosphate  (cytosol)

50. D-glycero-D-manno-hepose 1-phosphate adenyltransferase, EC 2.7.7.70
   ATP + D-Glycero-D-manno-heptose 1-phosphate + H+ -> ADP-D-glycero-D-manno-heptose + Diphosphate  (cytosol)
   Genes: WP_055392066.1 or WP_055395312.1

51. ADP-D-glycero-D-manno-heptose epimerase, EC 5.1.3.20
   ADP-D-glycero-D-manno-heptose -> ADP-L-glycero-D-manno-heptose  (cytosol)
   Genes: WP_055395141.1

52. UDP-N-acetylglucosamine 3-dehydrogenase, NAD-dependent
   NAD+ + UDP-N-acetyl-D-glucosamine <-> H+ + NADH + UDP-2-acetamido-2-deoxy-alpha-D-ribo-hexopyranos-3-ulose  (cytosol)
   Genes: WP_055392437.1

53. UDP-2-acetamido-2-deoxy-alpha-D-ribo-hexopyranos-3-ulose 3-aminotransferase
   L-Glutamate + UDP-2-acetamido-2-deoxy-alpha-D-ribo-hexopyranos-3-ulose <-> 2-Oxoglutarate + UDP-2-N-acetylglucose-2,3-diamine  (cytosol)
   Genes: WP_055394528.1

54. UDP-4''-ketopentose:UDP-4-amino-4-deoxy-L-arabinose aminotransferase, EC 2.6.1.87
   L-Glutamate + UDP-4-keto-pyranose <-> 2-Oxoglutarate + Uridine 5''-diphospho-{beta}-4-deoxy-4-amino-L-arabinose  (cytosol)
   Genes: WP_055392498.1 or WP_055392980.1

55. UDP-glucuronate C-4'' decarboxylase, EC 1.1.1.305
   NAD+ + UDP-D-glucuronate -> CO2 + NADH + UDP-4-keto-pyranose  (cytosol)

56. Transport (cytoplasm to periplasm)
   Undecaprenyl phosphate-4-amino-4-deoxy-L-arabinose [cytosol] -> Undecaprenyl phosphate-4-amino-4-deoxy-L-arabinose [periplasm]